Organism: Salvia miltiorrhiza Bunge
Source: RedsageCyc enzyme list, placed on PMN pathways by enzyme name (computationally predicted pathway/genome database)

Reaction steps:
1. glycerone phosphate + D-glyceraldehyde 3-phosphate <=> β-D-fructofuranose 1,6-bisphosphate (EC 4.1.2.13)
   enzyme: fructose-bisphosphate aldolase, encoded by SMIL_00008028, SMIL_00021425, SMIL_00000262, SMIL_00021644, SMIL_00006627, SMIL_00006738, SMIL_00002747
   follows step 9
2. β-D-fructofuranose 1,6-bisphosphate + H2O => β-D-fructofuranose 6-phosphate + phosphate (EC 3.1.3.11; location: periplasm (sensu Gram-negative Bacteria), cytosol)
   enzyme: fructose-1,6-bisphosphatase, encoded by SMIL_00013838, SMIL_00026873, SMIL_00028293, SMIL_00028294, SMIL_00013762, SMIL_00011974, SMIL_00021906
3. β-D-fructofuranose 6-phosphate + D-glyceraldehyde 3-phosphate <=> D-erythrose 4-phosphate + D-xylulose 5-phosphate (EC 2.2.1.1)
   enzyme: transketolase, encoded by SMIL_00013641, SMIL_00013642, SMIL_00011393
4. D-xylulose 5-phosphate <=> D-ribulose 5-phosphate (EC 5.1.3.1)
   enzyme: ribulose-phosphate 3-epimerase, encoded by SMIL_00022237, SMIL_00008485
   follows step 12
5. D-ribulose 5-phosphate + ATP => H+ + D-ribulose-1,5-bisphosphate + ADP (EC 2.7.1.19)
   enzyme: phosphoribulokinase, encoded by SMIL_00010776, SMIL_00010777, SMIL_00025772
   follows step 13
6. D-ribulose-1,5-bisphosphate + CO2 + H2O => 2 3-phospho-D-glycerate + 2 H+ (EC 4.1.1.39)
   enzyme: ribulose bisphosphate carboxylase, encoded by SMIL_00003175, SMIL_00010428
7. 3-phospho-D-glycerate + ATP <=> 3-phospho-D-glyceroyl phosphate + ADP (EC 2.7.2.3)
   enzyme: phosphoglycerate kinase, encoded by SMIL_00010901, SMIL_00005557, SMIL_00005558
8. 3-phospho-D-glyceroyl phosphate + NADPH + H+ => D-glyceraldehyde 3-phosphate + phosphate + NADP+ (EC 1.2.1.13)
   enzyme: glyceraldehyde-3-phosphate dehydrogenase, encoded by SMIL_00015648, SMIL_00011889, SMIL_00023070, SMIL_00022823, SMIL_00024109, SMIL_00020350, SMIL_00019632, SMIL_00026061, SMIL_00005713, SMIL_00005750
9. D-glyceraldehyde 3-phosphate <=> glycerone phosphate (EC 5.3.1.1)
   enzyme: triose-phosphate isomerase, encoded by SMIL_00003254, SMIL_00007695, SMIL_00030218, SMIL_00000559
10. D-sedoheptulose 1,7-bisphosphate <=> glycerone phosphate + D-erythrose 4-phosphate (EC 4.1.2.13)
   no enzyme is linked to this step in the database
11. H2O + D-sedoheptulose 1,7-bisphosphate => D-sedoheptulose 7-phosphate + phosphate (EC 3.1.3.37)
   enzyme: sedoheptulose bisphosphatase, encoded by SMIL_00013838, SMIL_00020658
12. D-sedoheptulose 7-phosphate + D-glyceraldehyde 3-phosphate <=> D-ribose 5-phosphate + D-xylulose 5-phosphate (EC 2.2.1.1)
   enzyme: transketolase, encoded by SMIL_00013641, SMIL_00013642, SMIL_00011393
13. D-ribose 5-phosphate <=> D-ribulose 5-phosphate (EC 5.3.1.6)
   enzyme: ribose-5-phosphate isomerase, encoded by SMIL_00017021, SMIL_00024213, SMIL_00011151, SMIL_00025999, SMIL_00003929

Genes (47): SMIL_00008028, SMIL_00021425, SMIL_00000262, SMIL_00021644, SMIL_00006627, SMIL_00006738, SMIL_00002747, SMIL_00013838, SMIL_00026873, SMIL_00028293, SMIL_00028294, SMIL_00013762, SMIL_00011974, SMIL_00021906, SMIL_00013641, SMIL_00013642, SMIL_00011393, SMIL_00022237, SMIL_00008485, SMIL_00010776, SMIL_00010777, SMIL_00025772, SMIL_00003175, SMIL_00010428, SMIL_00010901, SMIL_00005557, SMIL_00005558, SMIL_00015648, SMIL_00011889, SMIL_00023070, SMIL_00022823, SMIL_00024109, SMIL_00020350, SMIL_00019632, SMIL_00026061, SMIL_00005713, SMIL_00005750, SMIL_00003254, SMIL_00007695, SMIL_00030218, SMIL_00000559, SMIL_00020658, SMIL_00017021, SMIL_00024213, SMIL_00011151, SMIL_00025999, SMIL_00003929

This is the pathway Calvin-Benson-Bassham cycle

Identifier: CALVIN-PWY
Synonyms: photosynthetic dark reactions; photosynthetic CO2 fixation; reductive pentose phosphate pathway; Calvin cycle; photosynthesis - dark reaction; carbon fixation; Calvin-Benson cycle
Pathway class: Autotrophic CO2 Fixation; Sugar Biosynthesis
Part of: oxygenic photosynthesis
Evidence in the reference record: computational

Summary (from the reference record of this pathway):
General Information: Rubisco (ribulose bisphosphate carboxylase/oxygenase) is a bifunctional enzyme that catalyzes both the carboxylation and oxygenation of D-ribulose-1,5-bisphosphate (RuBP). The carboxylation process is generally known as CO2 fixation (this pathway) whereas the oxygenation process is known as photorespiration (photorespiration). This pathway is the only pathway in plants that can catalyze the net fixation of CO2. Indeed, globally through the action of the metabolic process, three molecules CO2 are combined along with one Pi into a three-carbon sugar phosphate (D-glyceraldehyde 3-phosphate and glycerone phosphate, which interconvert and are also known as triose-P). This cycle occurs in the stroma of the chloroplasts. It is composed of 13 reactions catalyzed by 11 enzymes. The pathway has three distinct phases: (i) one of the major steps of the pathway is the carboxylation of RuBP by Rubisco into two molecules of 3-phospho-D-glycerate; (ii) the reduction of 3-phospho-D-glycerate into triose-P; and (iii) the regeneration of the primary acceptor RuBP. As a result, it takes three turns of the cycle to generate one net molecule of triose-P. This triose-P can have several fates: it can be used (i) to generate more RuBP (five turns of the cycle will generate an additional RuBP molecule if triose-P is reinvested); (ii) to produce starch in the chloroplast (see starch biosynthesis); (iii) to produce sucrose (see PWYQT-4428); or (iv) to be converted into 3-phospho-D-glycerate, thereby generating ATP and reductant [NAD(P)H] (Note: the latter two conversions occur in the cytosol and require triose-P to be exported from the chloroplast via the phosphate translocator in exchange from Pi from the cytosol). The Calvin cycle has many regulatory points of control, some of which are reviewed in. Three factors will be noted here that determine the rate of cycling of the pathway: (i) the rate of utilization of triose-P for the synthesis of carbohydrates and other compounds, (ii) light by way of the electron transport at the level of the redox regulation by the thioredoxin system, the modulation of enzymatic activity by NADPH and ATP, and changes in stromal pH and Mg2+; and (iii) the regulation of Rubisco by CO2 (of which the regulation by CPDQT-10 is an element; see CA1P biosynthesis).
